Pathway: Vancomycin resistance - Paraperibacillus esterisolvens
KEGG pathway pest01502
Organism: Paraperibacillus esterisolvens (Prokaryotes > Bacteria > Bacilli > Paraperibacillus)
The steps and any description are KEGG's general ones. This genome's genes are matched to them by orthology.
Only part of this genome's gene assignments is listed here.
Class: Human Diseases > Drug resistance: antimicrobial

Genes
mraY (V1501_02330): phospho-N-acetylmuramoyl-pentapeptide-transferase [K01000; EC 2.7.8.13]
mraY (V1501_06880): phospho-N-acetylmuramoyl-pentapeptide-transferase [K01000; EC 2.7.8.13]
alr (V1501_01345): alanine racemase [K01775; EC 5.1.1.1]
